RNA biosynthesis > transcriptional regulation > AP2/ERF  transcription factor superfamily > transcription factor (DREB)
Lactuca sativa, MapMan bin assignment (PLAZA 5.0)

Identifier: 15.5.7.2
Parent bin: RNA biosynthesis > transcriptional regulation > AP2/ERF  transcription factor superfamily

Genes assigned to this bin (64):
- Lsat_1_v5_gn_1_16621
- Lsat_1_v5_gn_1_21881
- Lsat_1_v5_gn_1_34721
- Lsat_1_v5_gn_1_4460
- Lsat_1_v5_gn_1_46781
- Lsat_1_v5_gn_1_51221
- Lsat_1_v5_gn_1_71921
- Lsat_1_v5_gn_2_126701
- Lsat_1_v5_gn_2_130641
- Lsat_1_v5_gn_2_20801
- Lsat_1_v5_gn_2_85720
- Lsat_1_v5_gn_3_10461
- Lsat_1_v5_gn_3_129940
- Lsat_1_v5_gn_3_1301
- Lsat_1_v5_gn_3_24201
- Lsat_1_v5_gn_3_89921
- Lsat_1_v5_gn_4_100980
- Lsat_1_v5_gn_4_127080
- Lsat_1_v5_gn_4_133341
- Lsat_1_v5_gn_4_164580
- Lsat_1_v5_gn_4_45781
- Lsat_1_v5_gn_5_108800
- Lsat_1_v5_gn_5_134561
- Lsat_1_v5_gn_5_139440
- Lsat_1_v5_gn_5_22521
- Lsat_1_v5_gn_5_25561
- Lsat_1_v5_gn_5_92420
- Lsat_1_v5_gn_6_103940
- Lsat_1_v5_gn_6_12261
- Lsat_1_v5_gn_6_13081
- Lsat_1_v5_gn_6_13181
- Lsat_1_v5_gn_6_23641
- Lsat_1_v5_gn_6_60300
- Lsat_1_v5_gn_6_8021
- Lsat_1_v5_gn_6_84541
- Lsat_1_v5_gn_7_105441
- Lsat_1_v5_gn_7_11381
- Lsat_1_v5_gn_7_35201
- Lsat_1_v5_gn_7_39881
- Lsat_1_v5_gn_7_39941
- Lsat_1_v5_gn_7_50600
- Lsat_1_v5_gn_8_13141
- Lsat_1_v5_gn_8_132101
- Lsat_1_v5_gn_8_85941
- Lsat_1_v5_gn_8_85961
- Lsat_1_v5_gn_8_96580
- Lsat_1_v5_gn_9_109681
- Lsat_1_v5_gn_9_114680
- Lsat_1_v5_gn_9_114720
- Lsat_1_v5_gn_9_27440
- Lsat_1_v5_gn_9_29401
- Lsat_1_v5_gn_9_43700
- Lsat_1_v5_gn_9_44381
- Lsat_1_v5_gn_9_53921
- Lsat_1_v5_gn_9_53960
- Lsat_1_v5_gn_9_54101
- Lsat_1_v5_gn_9_54581
- Lsat_1_v5_gn_9_54680
- Lsat_1_v5_gn_9_54780
- Lsat_1_v5_gn_9_54860
- Lsat_1_v5_gn_9_54880
- Lsat_1_v5_gn_9_54900
- Lsat_1_v5_gn_9_60760
- Lsat_1_v5_gn_9_62421
